One subsystem of Path2Models BMID000000141102, a genome-scale metabolic model of Pelotomaculum thermopropionicum (strain DSM 13744 / JCM 10971 / SI): 2 reactions and 2 genes.
The model assigns no subsystems; reactions are grouped by the KEGG pathway of their KEGG reaction, so a group may be only a fragment of its pathway. Arrows are two-way because the pipeline did not curate directions.

- glycerone phosphate <=> D-glyceraldehyde 3-phosphate in the intracellular. D-glyceraldehyde-3-phosphate aldose-ketose-isomerase (EC 5.3.1.1), encoded by PTH_2721.
- H2O + a 1-phosphatidyl-1D-myo-inositol <=> 1,2-diacyl-sn-glycerol + 1D-myo-inositol 1-phosphate(2-) in the intracellular. 1-Phosphatidyl-D-myo-inositol inositolphosphohydrolase (EC 3.1.4.3, 4.6.1.13), encoded by PTH_1370.

Genes: PTH_2721, PTH_1370

Subsystem: Inositol phosphate metabolism